Pathway: Protein processing in endoplasmic reticulum - Cyanobium sp. NIES-981
KEGG pathway cyi04141
Organism: Cyanobium sp. NIES-981 (Prokaryotes > Bacteria > Cyanobacteriota > Cyanobium)
Derived from the reference map by orthology, which does not show that the pathway is active here.
Class: Genetic Information Processing > Folding, sorting and degradation

## Genes
  htpG (CBM981_0476): Chaperone protein htpG [K04079]
  CBM981_1017: Small heat shock protein family protein [K13993]
  hsp (CBM981_1540): Heat shock protein, class I [K13993]
